AMP biosynthesis via salvage pathway in Halostagnicola kamekurae

Class: Purine metabolism. Proteins placed by automatic annotation (unreviewed entries).

Sub-pathway: AMP from ADP
Step 1 of 1: adenylate kinase (EC 2.7.4.3). Genes: adk (SAMN04488556_1093, A0A1I6Q9N2)
  AMP + ATP = 2 ADP [RHEA:12973]
